Strigolactone biosynthesis

Organism: Brassica rapa
Source: Plant Reactome R-BRA-5367729; GO: strigolactone biosynthetic process (GO:1901601)

Inferred computationally, by protein orthology, from the curated rice pathway; names of forms and residue numbers follow that pathway's proteins.

Part of: Hormone signaling, transport, and metabolism; Strigolactone signaling

Steps (the source gives no order; links and order are inferred where one step's product is used by another):

Step 1. 9-cis-beta-carotene [plastid stroma]->9-cis-10'-apo-beta-carotenal [plastid stroma]
Equation: 9-cis-beta-carotene + O2 → 9-cis-10'-apo-beta-carotenal + beta-ionone
Location: plastid stroma
Catalysed by: A04p039630.1_BraROA, oxidoreductase activity, acting on single donors with incorporation of molecular oxygen, incorporation of two atoms of oxygen (EC 1.13.11)
Leads to: step 2

Step 2. 9-cis-10'-apo-beta-carotenal [plastid stroma]->(2E,4E,6E)-7-hydroxy-4-methylhepta-2,4,6-trienal [plastid stroma]
Equation: 9-cis-10'-apo-beta-carotenal + 2 O2 → (2E,4E,6E)-7-hydroxy-4-methylhepta-2,4,6-trienal + carlactone
Location: plastid stroma
Catalysed by: A01p005680.1_BraROA, oxidoreductase activity, acting on single donors with incorporation of molecular oxygen, incorporation of two atoms of oxygen (EC 1.13.11)

Step 3. carlactone [cytosol]->strigolactone [cytosol]
Equation: carlactone → strigolactone
Location: cytosol
Catalysed by: A03p028380.1_BraROA, oxidoreductase activity, acting on paired donors, with incorporation or reduction of molecular oxygen, NAD(P)H as one donor, and incorporation of one atom of oxygen (EC 1.14.13)

Participating genes (3): A01p005680.1_BraROA, A03p028380.1_BraROA, A04p039630.1_BraROA